LPS lipid A biosynthesis in Streptomyces zhaozhouensis

Class: Bacterial outer membrane biogenesis. Proteins placed by automatic annotation (unreviewed entries).

Member: UDP-N-acetylglucosamine diphosphorylase (EC 2.7.7.23); glucosamine-1-phosphate N-acetyltransferase (EC 2.3.1.157). Genes: glmU (SAMN06297387_1118, A0A286DXS0)
  N-acetyl-alpha-D-glucosamine 1-phosphate + UTP + H(+) = UDP-N-acetyl-alpha-D-glucosamine + diphosphate [RHEA:13509]
  alpha-D-glucosamine 1-phosphate + acetyl-CoA = N-acetyl-alpha-D-glucosamine 1-phosphate + CoA + H(+) [RHEA:13725]
